Organism: Candidatus Desulforudis audaxviator MP104C, genome GCF_000018425.1 (Clostridia); 6 of 37 orthologous groups of one pathway present.

- FlgN, Flagellar biosynthesis/type III secretory pathway chaperone FlgN (COG3418): DAUD_RS09045 (WP_012302864.1, 161 aa)
- MltE, Lytic murein transglycosylase or regulatory protein (may contain LysM/invasin domain), includes type III secretion system proteins IagB/IpgF/YsaH (COG0741): DAUD_RS07125 (WP_012302501.1, 179 aa), DAUD_RS12550 (WP_012302794.1, 603 aa)
- SctL, Flagellar biosynthesis/Type III secretion system stator protein FliH/YscL/OrgB/HrpE, SctL family (COG1317): DAUD_RS08915 (WP_012302838.1, 231 aa)
- SctN, Flagellar biosynthesis/Type III secretion system ATPase FliI/YscN/InvC/EscN, SctN family (COG1157): DAUD_RS08910 (WP_012302837.1, 454 aa)
- SctQ, Flagellar biosynthesis/Type III secretion system protein FliN/YscQ/SpaO/HrcQ, SctQ family (COG1886): DAUD_RS08780 (WP_049752605.1, 373 aa), DAUD_RS08875 (WP_012302830.1, 127 aa)
- YlqH, Type III secretion system substrate exporter, FlhB-like (COG2257): DAUD_RS11685 (WP_012302905.1, 117 aa)
Not found in this genome: LcrH (COG6021), LcrQ (COG6030), SctA (COG6009), SctB (COG6010), SctD (COG6011), SctE (COG5613), SctF (COG6012), SctG (COG3126), SctI (COG6013), SctJ (COG4669), SctK (COG6014), SctO (COG6015), SctP (COG6016), SctR (COG4790), SctS (COG4794), SctT (COG4791), SctU (COG4792), SctV (COG4789), SctW (COG6017), SycN (COG6023), TyeA (COG6024), YopE (COG6025), YopH (COG5599), YopM (COG4886), YopP (COG6026), YopR (COG6028), YopT (COG6029), YscB (COG6020), YscE (COG6019), YscG (COG6018), YscX (COG6022)

Pathway or system: Type III secretion system.
